EMBL GEMs Roseinatronobacter thiooxidans ALG1: Exchange and demand reactions
Organism: Roseinatronobacter thiooxidans ALG1
131 reactions.

Boundary reactions, extracellular space, both ways: D-Glucose; H2O; 2',3'-Cyclic AMP; 2',3'-Cyclic CMP; 2',3'-Cyclic GMP; 2',3'-Cyclic UMP; H+; 2-Phosphoglycolate; L-Leucine; 3'-AMP; 3'-cmp; 3'-GMP; 3-Methylbutanoic acid; 3'-UMP; 4-Hydroxybenzoate; Chloride; Dextrin; L-Arabinose; Acetaldehyde; Acetate; Choline; Phosphate; Ammonium; L-Asparagine; D-Alanine; L-Glutamine; Glycine; L-Serine; Maltose; N-Acetyl-D-glucosamine(anhydrous)N-Acetylmuramic acid; D Arabinose; Fe3+; L-Lysine; Arsenite; Arsenate; Potassium; Methanol; Butanesulfonate; Butyrate (n-C4:0); Benzoate; Calcium; Citrate; Magnesium; Mn2+; Co2+; Zinc; Succinate; Formate; CO2; Cu2+; Cyanate; O2; L-Glutamate; Cytidine; Decanoate (n-C10:0); 2-Dehydro-3-deoxy-D-gluconate; Deoxyribose; 1-deoxy-D-xylulose; Ethanolamine; Ethanol; H2; Formaldehyde; Fe2+; Enterochelin; Fe-enterobactin; Formamide; D-Fructose; Sn-Glycero-3-phosphoethanolamine; D-Galactonate; Galactitol; D-Gluconate; D-Glucuronate; Glycine betaine; Glycerol; Guanosine; Guanine; Hydrogen sulfide; L-Histidine; 4-Hydroxyphenylacetate; Hypoxanthine; Hexanoate (n-C6:0); Taurine; L-Isoleucine; Myo-Inositol; KDO(2)-lipid IV(A); KDO(2)-lipid (A); Maltoheptaose; D-Mannose 6-phosphate; Melibiose; L-Methionine; Molybdate; Undecaprenyl diphosphate; Methanesulfonate; NMN; Nitrite; N Ribosylnicotinamide C11H15N2O5; Nitrate; Nitric oxide; Undecaprenyl diphosphate galactose-rhamnose-mannose-abequose-acetyl; Octanoate (n-C8:0); Phenylacetic acid; Phthiocerol dimycocerosate A (Mtb); Propionate (n-C3:0); L-Prolinylglycine; Putrescine; Pyridoxine; Pyruvate; Sulfate; L-Valine; Raffinose; Ribitol; Spermidine; D-Ribose; Salmochelin-S4-Fe-III; Salmochelin-S4; D-Sorbitol; Sulfur; Sucrose; D-tartrate; Thiamin; Toluene; Trehalose; Thiosulfate; Undecaprenyl phosphate; D-Xylose.

Boundary reactions, cytosol, leaves the system: 2-Octaprenyl-6-hydroxyphenol; 5'-deoxyribose; Bis-molybdopterin guanine dinucleotide; Heme O; Lipoate (protein bound); Siroheme.